One subsystem of EMBL GEMs Mycobacterium brisbanense JCM15654, a genome-scale metabolic model of Mycobacterium brisbanense JCM15654: 95 reactions and 113 genes.
The model file names no subsystems; reactions are grouped by the subsystem or pathway that their identifiers have in BiGG, VMH, KEGG or MetaCyc, so a group may be only a fragment of its pathway.

1. N acetyl D mannosamine proton symport
   N-Acetyl-D-mannosamine [extracellular space] + H+ [extracellular space] => N-Acetyl-D-mannosamine [cytosol] + H+ [cytosol]

2. ACYSBMNt
   Acetyl-cystine-bimane [cytosol] <=> Acetyl-cystine-bimane [extracellular space]

3. Adenosine transport in via proton symport
   Adenosine [extracellular space] + H+ [extracellular space] => Adenosine [cytosol] + H+ [cytosol]
   Genes: WP_029370322.1

4. L-arabinose transport via proton symport
   L-Arabinose [extracellular space] + H+ [extracellular space] <=> L-Arabinose [cytosol] + H+ [cytosol]
   Genes: WP_062828378.1 or WP_062828678.1

5. L asparagine reversible transport via proton symport
   L-Asparagine [extracellular space] + H+ [extracellular space] <=> L-Asparagine [cytosol] + H+ [cytosol]
   Genes: WP_062830818.1 or WP_072278475.1

6. Beta Alanine transport in via proton symport
   Beta-Alanine [extracellular space] + H+ [extracellular space] => Beta-Alanine [cytosol] + H+ [cytosol]
   Genes: WP_029370649.1

7. BMNt
   Bimane [cytosol] <=> Bimane [extracellular space]

8. R R  butanediol transport
   R R 2 3 Butanediol [cytosol] <=> R R 2 3 Butanediol [extracellular space]

9. Butanesulfonate transport via ABC system
   ATP [cytosol] + H2O [cytosol] + Butanesulfonate [extracellular space] => ADP [cytosol] + H+ [cytosol] + Phosphate [cytosol] + Butanesulfonate [cytosol]
   Genes: WP_029369958.1 and WP_062829626.1 and WP_062831802.1

10. Calcium transport inout via proton antiporter
   Calcium [cytosol] + H+ [extracellular space] <=> H+ [cytosol] + Calcium [extracellular space]

11. Cadmium transport out via ABC system, EC 3.6.3.46
   ATP [cytosol] + Cadmium [cytosol] + H2O [cytosol] => ADP [cytosol] + H+ [cytosol] + Phosphate [cytosol] + Cadmium [extracellular space]
   Genes: WP_005086268.1 or WP_062829846.1

12. Cadminum transport out via antiport
   Cadmium [cytosol] + H+ [extracellular space] + Potassium [extracellular space] => H+ [cytosol] + Potassium [cytosol] + Cadmium [extracellular space]
   Genes: WP_029370422.1

13. Choline transport via ABC system
   ATP [cytosol] + H2O [cytosol] + Choline [extracellular space] => ADP [cytosol] + Choline [cytosol] + H+ [cytosol] + Phosphate [cytosol]
   Genes: WP_062830846.1 and WP_062830847.1 and WP_062830848.1 and WP_062830849.1

14. Choline sulfate transport in via ABC system
   ATP [cytosol] + H2O [cytosol] + Choline sulfate [extracellular space] => ADP [cytosol] + H+ [cytosol] + Phosphate [cytosol] + Choline sulfate [cytosol]

15. Cobalt (Co+2) transport via diffusion (extracellular to cytoplasm)
   Co2+ [cytosol] <=> Co2+ [extracellular space]
   Genes: WP_029366610.1 or WP_062829417.1

16. L-carnitine transport via ABC system
   ATP [cytosol] + H2O [cytosol] + L-Carnitine [extracellular space] => ADP [cytosol] + L-Carnitine [cytosol] + H+ [cytosol] + Phosphate [cytosol]
   Genes: WP_062830846.1 and WP_062830847.1 and WP_062830848.1 and WP_062830849.1

17. Cytosine transport in via proton symport
   Cytosine [extracellular space] + H+ [extracellular space] => Cytosine [cytosol] + H+ [cytosol]
   Genes: WP_029370322.1 or WP_062829628.1 or WP_062831754.1

18. Crotonobetaine transport in via ABC system
   ATP [cytosol] + H2O [cytosol] + Crotonobetaine [extracellular space] => ADP [cytosol] + Crotonobetaine [cytosol] + H+ [cytosol] + Phosphate [cytosol]

19. Cytidine transport in via proton symport
   Cytidine [extracellular space] + H+ [extracellular space] => Cytidine [cytosol] + H+ [cytosol]

20. Diacetyl transport out via proton antiport
   H+ [extracellular space] + Diacetyl [cytosol] => H+ [cytosol] + Diacetyl [extracellular space]

21. D-alanine transport via proton symport
   D-Alanine [extracellular space] + H+ [extracellular space] <=> D-Alanine [cytosol] + H+ [cytosol]
   Genes: WP_062828177.1 or WP_062831687.1 or WP_062832424.1

22. D-serine transport via proton symport
   H+ [extracellular space] + D-Serine [extracellular space] <=> H+ [cytosol] + D-Serine [cytosol]
   Genes: WP_062828177.1 or WP_062831687.1 or WP_062832424.1

23. Ethanolamine transport inout via proton symport
   Ethanolamine [extracellular space] + H+ [extracellular space] => Ethanolamine [cytosol] + H+ [cytosol]
   Genes: WP_062828371.1

24. Ethanesulfonate transport via ABC system
   ATP [cytosol] + H2O [cytosol] + Ethanesulfonate [extracellular space] => ADP [cytosol] + H+ [cytosol] + Phosphate [cytosol] + Ethanesulfonate [cytosol]
   Genes: WP_029369958.1 and WP_062829626.1 and WP_062831802.1

25. Iron (II) transport via ABC system
   ATP [cytosol] + H2O [cytosol] + Fe2+ [extracellular space] => ADP [cytosol] + Fe2+ [cytosol] + H+ [cytosol] + Phosphate [cytosol]
   Genes: WP_029367316.1 or (WP_062830979.1 and WP_062830980.1)

26. Iron (III) transport via ABC system, EC 3.6.3.30
   ATP [cytosol] + H2O [cytosol] + Fe3+ [extracellular space] => ADP [cytosol] + Fe3+ [cytosol] + H+ [cytosol] + Phosphate [cytosol]
   Genes: WP_062830979.1 and WP_062830980.1

27. Ferric iron uptake, plasma membrane
   Fe3+ [extracellular space] => Fe3+ [cytosol]
   Genes: WP_062829347.1 and WP_062829348.1 and WP_062830896.1

28. Folate transport via proton simport
   H+ [extracellular space] + Folate [extracellular space] <=> H+ [cytosol] + Folate [cytosol]

29. D-fructose transport via PEP:Pyr PTS
   Phosphoenolpyruvate [cytosol] + D-Fructose [extracellular space] => D-Fructose 1-phosphate [cytosol] + Pyruvate [cytosol]
   Genes: WP_062829439.1 or (WP_062829013.1 and WP_062829439.1)

30. D-fructose transport in via proton symport (periplasm)
   D-Fructose [periplasm] + H+ [periplasm] => D-Fructose [cytosol] + H+ [cytosol]
   Genes: WP_072278522.1

31. Fumarate reversible transport via symport
   Fumarate [extracellular space] + H+ [extracellular space] <=> Fumarate [cytosol] + H+ [cytosol]
   Genes: WP_062827462.1 or WP_062829409.1

32. D galactose transport in via proton symport
   D-Galactose [extracellular space] + H+ [extracellular space] => D-Galactose [cytosol] + H+ [cytosol]
   Genes: WP_062828678.1 or WP_062829917.1 or WP_062830196.1

33. Galactitol transport via PEP:Pyr PTS
   Phosphoenolpyruvate [cytosol] + Galactitol [extracellular space] => Galactitol 1-phosphate [cytosol] + Pyruvate [cytosol]

34. D-galacturonate transport via proton symport, reversible
   D-Galacturonate [extracellular space] + H+ [extracellular space] <=> D-Galacturonate [cytosol] + H+ [cytosol]
   Genes: WP_062831206.1 or WP_062832140.1

35. D-glucose transport via ABC system, EC 3.6.3.17
   ATP [cytosol] + H2O [cytosol] + D-Glucose [extracellular space] => ADP [cytosol] + D-Glucose [cytosol] + H+ [cytosol] + Phosphate [cytosol]
   Genes: WP_062827314.1 and WP_062827315.1 and WP_062827316.1

36. D-gluconate transport via proton symport, reversible
   D-Gluconate [extracellular space] + H+ [extracellular space] <=> D-Gluconate [cytosol] + H+ [cytosol]
   Genes: WP_084388579.1

37. D-glucose transport via PEP:Pyr PTS
   Phosphoenolpyruvate [cytosol] + D-Glucose [extracellular space] => D-Glucose 6-phosphate [cytosol] + Pyruvate [cytosol]
   Genes: WP_029367592.1 and WP_062829015.1

38. D-glucuronate transport via proton symport, reversible
   D-Glucuronate [extracellular space] + H+ [extracellular space] <=> D-Glucuronate [cytosol] + H+ [cytosol]
   Genes: WP_062831206.1 or WP_062832140.1

39. L-glutamine transport via ABC system, EC 3.6.3.21
   ATP [cytosol] + H2O [cytosol] + L-Glutamine [extracellular space] => ADP [cytosol] + L-Glutamine [cytosol] + H+ [cytosol] + Phosphate [cytosol]
   Genes: (WP_029372694.1 and WP_084388603.1) or (WP_029370769.1 and WP_062831040.1 and WP_062832020.1) or (WP_029370136.1 and WP_062829947.1 and WP_062830021.1 and WP_062831040.1)

40. L-glutamate transport via ABC system, EC 3.6.3.21
   ATP [cytosol] + H2O [cytosol] + L-Glutamate [extracellular space] => ADP [cytosol] + L-Glutamate [cytosol] + H+ [cytosol] + Phosphate [cytosol]
   Genes: WP_029370769.1 and WP_081661519.1

41. Glycine betaine transport via ABC system
   ATP [cytosol] + H2O [cytosol] + Glycine betaine [extracellular space] => ADP [cytosol] + Glycine betaine [cytosol] + H+ [cytosol] + Phosphate [cytosol]
   Genes: WP_062830846.1 and WP_062830847.1 and WP_062830848.1 and WP_062830849.1

42. Glycine betaine transport via proton symport, reversible
   Glycine betaine [extracellular space] + H+ [extracellular space] <=> Glycine betaine [cytosol] + H+ [cytosol]

43. Sn-Glycerol 3-phosphate transport via ABC system, EC 3.6.3.20
   ATP [cytosol] + H2O [cytosol] + Glycerol 3-phosphate [extracellular space] => ADP [cytosol] + Glycerol 3-phosphate [cytosol] + H+ [cytosol] + Phosphate [cytosol]
   Genes: WP_062827523.1 and WP_062830081.1 and WP_062830082.1

44. Glycerol-3-phosphate : phosphate antiporter
   Phosphate [cytosol] + Glycerol 3-phosphate [extracellular space] => Glycerol 3-phosphate [cytosol] + Phosphate [extracellular space]
   Genes: WP_062830852.1

45. Hexanesulfonate transport via ABC system
   ATP [cytosol] + H2O [cytosol] + Hexanesulfonate [extracellular space] => ADP [cytosol] + H+ [cytosol] + Phosphate [cytosol] + Hexanesulfonate [cytosol]
   Genes: WP_029369958.1 and WP_062829626.1 and WP_062831802.1

46. Mercury transport
   Hg2+ [extracellular space] <=> Hg2+ [cytosol]
   Genes: WP_062827358.1

47. L histidine reversible transport via proton symport
   H+ [extracellular space] + L-Histidine [extracellular space] <=> H+ [cytosol] + L-Histidine [cytosol]
   Genes: WP_062827537.1

48. Inosine transport in via proton symport
   H+ [extracellular space] + Inosine [extracellular space] => H+ [cytosol] + Inosine [cytosol]
   Genes: WP_029370322.1

49. Inositol transport in via proton symport
   H+ [extracellular space] + Myo-Inositol [extracellular space] <=> H+ [cytosol] + Myo-Inositol [cytosol]
   Genes: WP_062829674.1 or WP_062829698.1

50. Isethionate transport via ABC system
   ATP [cytosol] + H2O [cytosol] + Isethionate [extracellular space] => ADP [cytosol] + H+ [cytosol] + Phosphate [cytosol] + Isethionate [cytosol]
   Genes: WP_029369958.1 and WP_062829626.1 and WP_062831802.1

51. Potassium ABC transporter, EC 3.6.3.12
   ATP [cytosol] + H2O [cytosol] + Potassium [extracellular space] => ADP [cytosol] + H+ [cytosol] + Potassium [cytosol] + Phosphate [cytosol]
   Genes: WP_062829360.1 and WP_062829361.1 and WP_062829362.1

52. Potassium transport via uniport (facilitated diffusion)
   Potassium [extracellular space] => Potassium [cytosol]
   Genes: WP_062829929.1

53. Lactose transport via ABC system (import)
   ATP [cytosol] + H2O [cytosol] + Lactose [extracellular space] => ADP [cytosol] + H+ [cytosol] + Lactose [cytosol] + Phosphate [cytosol]
   Genes: WP_062830783.1 and WP_062830784.1 and WP_062830785.1

54. L LACt3
   L-Lactate [cytosol] + H+ [extracellular space] => H+ [cytosol] + L-Lactate [extracellular space]
   Genes: WP_062831410.1

55. L malate reversible transport via proton symport
   H+ [extracellular space] + L-Malate [extracellular space] <=> H+ [cytosol] + L-Malate [cytosol]
   Genes: WP_062827462.1 or WP_062829409.1

56. Na+/malate symporter
   L-Malate [extracellular space] + Sodium [extracellular space] => L-Malate [periplasm] + Sodium [periplasm]

57. Maltose transport via ABC system, EC 3.6.3.19
   ATP [cytosol] + H2O [cytosol] + Maltose [extracellular space] => ADP [cytosol] + H+ [cytosol] + Maltose [cytosol] + Phosphate [cytosol]
   Genes: WP_062827314.1 and WP_062827315.1 and WP_062827316.1

58. MALTHPabc
   ATP [cytosol] + H2O [cytosol] + Maltoheptaose [extracellular space] => ADP [cytosol] + H+ [cytosol] + Maltoheptaose [cytosol] + Phosphate [cytosol]
   Genes: WP_062827314.1 and WP_062827315.1 and WP_062827316.1

59. Maltotriose transport via ABC system, EC 3.6.3
   ATP [cytosol] + H2O [cytosol] + Maltotriose [extracellular space] => ADP [cytosol] + H+ [cytosol] + Maltotriose [cytosol] + Phosphate [cytosol]

60. L-methionine transport via ABC system
   ATP [cytosol] + H2O [cytosol] + L-Methionine [extracellular space] => ADP [cytosol] + H+ [cytosol] + L-Methionine [cytosol] + Phosphate [cytosol]
   Genes: WP_029367262.1 and WP_062827249.1 and WP_062827250.1

61. Magnesium transport via ABC system, EC 3.6.3.2
   ATP [cytosol] + H2O [cytosol] + Magnesium [extracellular space] => ADP [cytosol] + H+ [cytosol] + Magnesium [cytosol] + Phosphate [cytosol]
   Genes: WP_062829838.1

62. Magnesium transport in/out via permease (no H+)
   Magnesium [extracellular space] => Magnesium [cytosol]
   Genes: WP_029366597.1 or WP_029366610.1 or WP_062829417.1 or WP_084388321.1

63. Manganese transport in via proton symport
   H+ [extracellular space] + Mn2+ [extracellular space] => H+ [cytosol] + Mn2+ [cytosol]
   Genes: WP_062827158.1 or WP_062827534.1

64. Molybdate transport via ABC system, EC 3.6.3.29
   ATP [cytosol] + H2O [cytosol] + Molybdate [extracellular space] => ADP [cytosol] + H+ [cytosol] + Molybdate [cytosol] + Phosphate [cytosol]

65. Methanesulfonate transport via ABC system
   ATP [cytosol] + H2O [cytosol] + Methanesulfonate [extracellular space] => ADP [cytosol] + H+ [cytosol] + Methanesulfonate [cytosol] + Phosphate [cytosol]
   Genes: WP_029369958.1 and WP_062829626.1 and WP_062831802.1

66. Sodium proton antiporter (H:NA is 2)
   Sodium [cytosol] + 2 H+ [extracellular space] => 2 H+ [cytosol] + Sodium [extracellular space]
   Genes: WP_062831123.1

67. O-antigen unit (O5) translocase
   H+ [periplasm] + Undecaprenyl diphosphate galactose-rhamnose-mannose-abequose-acetyl [cytosol] => H+ [cytosol] + Undecaprenyl diphosphate galactose-rhamnose-mannose-abequose-acetyl [periplasm]

68. O-antigen unit (O5) translocase
   Undecaprenyl diphosphate galactose-rhamnose-mannose-abequose-acetyl [periplasm] => Undecaprenyl diphosphate galactose-rhamnose-mannose-abequose-acetyl [extracellular space]

69. Pdima translocase
   Phthiocerol dimycocerosate A (Mtb) [cytosol] => Phthiocerol dimycocerosate A (Mtb) [extracellular space]
   Genes: WP_062831900.1

70. Phosphate transport via ABC system, EC 3.6.3.27
   ATP [cytosol] + H2O [cytosol] + Phosphate [extracellular space] => ADP [cytosol] + H+ [cytosol] + 2 Phosphate [cytosol]
   Genes: WP_029369840.1

71. L-proline transport via ABC system
   ATP [cytosol] + H2O [cytosol] + L-Proline [extracellular space] => ADP [cytosol] + H+ [cytosol] + Phosphate [cytosol] + L-Proline [cytosol]
   Genes: WP_062830846.1 and WP_062830847.1 and WP_062830848.1 and WP_062830849.1

72. Putrescine transport via ABC system, EC 3.6.3.31
   ATP [cytosol] + H2O [cytosol] + Putrescine [extracellular space] => ADP [cytosol] + H+ [cytosol] + Phosphate [cytosol] + Putrescine [cytosol]
   Genes: (WP_029369904.1 and WP_062828017.1 and WP_062828018.1 and WP_062828019.1) or (WP_029371964.1 and WP_036425318.1 and WP_062832195.1 and WP_062832196.1)

73. D-ribose transport via ABC system, EC 3.6.3.17
   ATP [cytosol] + H2O [cytosol] + D-Ribose [extracellular space] => ADP [cytosol] + H+ [cytosol] + Phosphate [cytosol] + D-Ribose [cytosol]
   Genes: WP_062827314.1 and WP_062827315.1 and WP_062827316.1

74. Nicotinamide riboside transport into periplasm
   N Ribosylnicotinamide C11H15N2O5 [extracellular space] => N Ribosylnicotinamide C11H15N2O5 [periplasm]

75. Nicotinamide riboside transport
   N Ribosylnicotinamide C11H15N2O5 [periplasm] => N Ribosylnicotinamide C11H15N2O5 [cytosol]
   Genes: WP_062827620.1

76. L serine reversible transport via proton symport
   H+ [extracellular space] + L-Serine [extracellular space] <=> H+ [cytosol] + L-Serine [cytosol]
   Genes: WP_062828177.1 or WP_062832424.1

77. SKMt2
   H+ [extracellular space] + Shikimate [extracellular space] <=> H+ [cytosol] + Shikimate [cytosol]
   Genes: WP_062831807.1

78. Sulfate transport in via proton symport
   H+ [extracellular space] + Sulfate [extracellular space] => H+ [cytosol] + Sulfate [cytosol]
   Genes: WP_072278544.1

79. Spermidine transport via ABC system, EC 3.6.3.31
   ATP [cytosol] + H2O [cytosol] + Spermidine [extracellular space] => ADP [cytosol] + H+ [cytosol] + Phosphate [cytosol] + Spermidine [cytosol]
   Genes: (WP_029369904.1 and WP_062828017.1 and WP_062828018.1 and WP_062828019.1) or (WP_029371964.1 and WP_036425318.1 and WP_062832195.1 and WP_062832196.1)

80. Sulfur diffusion
   Sulfur [extracellular space] <=> Sulfur [cytosol]
   Genes: none (spontaneous)

81. Sulfoacetate transport via ABC system
   ATP [cytosol] + H2O [cytosol] + Sulfoacetate [extracellular space] => ADP [cytosol] + H+ [cytosol] + Phosphate [cytosol] + Sulfoacetate [cytosol]
   Genes: WP_029369958.1 and WP_062829626.1 and WP_062831802.1

82. Sulfate transport via ABC system, EC 3.6.3.25
   ATP [cytosol] + H2O [cytosol] + Sulfate [extracellular space] => ADP [cytosol] + H+ [cytosol] + Phosphate [cytosol] + Sulfate [cytosol]
   Genes: WP_084388581.1 or (WP_062827274.1 and WP_062827275.1 and WP_062827276.1 and WP_062827277.1)

83. Tartrate/succinate antiporter
   Succinate [cytosol] + L-tartrate [extracellular space] <=> L-tartrate [cytosol] + Succinate [extracellular space]

84. Taurine transport via ABC system, EC 3.6.3.36
   ATP [cytosol] + H2O [cytosol] + Taurine [extracellular space] => ADP [cytosol] + H+ [cytosol] + Phosphate [cytosol] + Taurine [cytosol]
   Genes: (WP_029368833.1 and WP_062829413.1 and WP_084388498.1) or (WP_029369958.1 and WP_062829626.1 and WP_062831802.1)

85. L threonine reversible transport via proton symport
   H+ [extracellular space] + L-Threonine [extracellular space] <=> H+ [cytosol] + L-Threonine [cytosol]
   Genes: WP_062828246.1

86. Trehalose  transport via ABC system
   ATP [cytosol] + H2O [cytosol] + Trehalose [extracellular space] => ADP [cytosol] + H+ [cytosol] + Phosphate [cytosol] + Trehalose [cytosol]
   Genes: WP_062827314.1 and WP_062827315.1 and WP_062827316.1

87. Thiosulfate transport via ABC system, EC 3.6.3.25
   ATP [cytosol] + H2O [cytosol] + Thiosulfate [extracellular space] => ADP [cytosol] + H+ [cytosol] + Phosphate [cytosol] + Thiosulfate [cytosol]
   Genes: WP_084388581.1 or (WP_062827274.1 and WP_062827275.1 and WP_062827276.1 and WP_062827277.1)

88. Uracil transport in via proton symport
   H+ [extracellular space] + Uracil [extracellular space] => H+ [cytosol] + Uracil [cytosol]
   Genes: WP_062827253.1 or WP_062827799.1 or WP_084388534.1

89. Xanthine transport in via proton symport
   H+ [extracellular space] + Xanthine [extracellular space] => H+ [cytosol] + Xanthine [cytosol]
   Genes: WP_062828533.1

90. D-xylose transport via ABC system
   ATP [cytosol] + H2O [cytosol] + D-Xylose [extracellular space] => ADP [cytosol] + H+ [cytosol] + Phosphate [cytosol] + D-Xylose [cytosol]
   Genes: (WP_029372963.1 and WP_029372964.1 and WP_062830425.1) or (WP_062827314.1 and WP_062827315.1 and WP_062827316.1)

91. D-xylose transport in via proton symport
   H+ [extracellular space] + D-Xylose [extracellular space] => H+ [cytosol] + D-Xylose [cytosol]
   Genes: WP_062828678.1 or WP_062829617.1

92. Citrate transport in via Zn complex
   Citrate [extracellular space] + H+ [extracellular space] + Zinc [extracellular space] => Citrate [cytosol] + H+ [cytosol] + Zinc [cytosol]

93. Zinc transport out via antiport
   Zinc [cytosol] + H+ [extracellular space] + Potassium [extracellular space] => H+ [cytosol] + Potassium [cytosol] + Zinc [extracellular space]
   Genes: WP_029370422.1

94. Copper transport via ABC system, EC 3.6.3.4
   ATP [cytosol] + H2O [cytosol] + Cu2+ [extracellular space] => ADP [cytosol] + Cu2+ [cytosol] + H+ [cytosol] + Phosphate [cytosol]
   Genes: WP_062831584.1

95. Copper export via ATPase, EC 3.6.3.4
   ATP [cytosol] + Cu2+ [cytosol] + H2O [cytosol] => ADP [cytosol] + H+ [cytosol] + Phosphate [cytosol] + Cu2+ [extracellular space]
   Genes: WP_062827360.1 or WP_062829963.1 or WP_062831584.1 or WP_084388606.1

Genes: WP_029370322.1, WP_062828378.1, WP_062828678.1, WP_062830818.1, WP_072278475.1, WP_029370649.1, WP_029369958.1, WP_062829626.1, WP_062831802.1, WP_005086268.1, WP_062829846.1, WP_029370422.1, WP_062830846.1, WP_062830847.1, WP_062830848.1, WP_062830849.1, WP_029366610.1, WP_062829417.1, WP_062829628.1, WP_062831754.1, WP_062831584.1, WP_062827360.1, WP_062829963.1, WP_084388606.1, WP_062828177.1, WP_062831687.1, WP_062832424.1, WP_062828371.1, WP_029367316.1, WP_062830979.1, WP_062830980.1, WP_062829347.1, WP_062829348.1, WP_062830896.1, WP_062829439.1, WP_062829013.1, WP_072278522.1, WP_062827462.1, WP_062829409.1, WP_062829917.1, WP_062830196.1, WP_062831206.1, WP_062832140.1, WP_062827314.1, WP_062827315.1, WP_062827316.1, WP_084388579.1, WP_029367592.1, WP_062829015.1, WP_029372694.1, WP_084388603.1, WP_029370769.1, WP_062831040.1, WP_062832020.1, WP_029370136.1, WP_062829947.1, WP_062830021.1, WP_081661519.1, WP_062827523.1, WP_062830081.1, WP_062830082.1, WP_062830852.1, WP_062827358.1, WP_062827537.1, WP_062829674.1, WP_062829698.1, WP_062829360.1, WP_062829361.1, WP_062829362.1, WP_062829929.1, WP_062830783.1, WP_062830784.1, WP_062830785.1, WP_062831410.1, WP_029367262.1, WP_062827249.1, WP_062827250.1, WP_062829838.1, WP_029366597.1, WP_084388321.1, WP_062827158.1, WP_062827534.1, WP_062831123.1, WP_062831900.1, WP_029369840.1, WP_029369904.1, WP_062828017.1, WP_062828018.1, WP_062828019.1, WP_029371964.1, WP_036425318.1, WP_062832195.1, WP_062832196.1, WP_062827620.1, WP_062831807.1, WP_072278544.1, WP_084388581.1, WP_062827274.1, WP_062827275.1, WP_062827276.1, WP_062827277.1, WP_029368833.1, WP_062829413.1, WP_084388498.1, WP_062828246.1, WP_062827253.1, WP_062827799.1, WP_084388534.1, WP_062828533.1, WP_029372963.1, WP_029372964.1, WP_062830425.1, WP_062829617.1

Subsystem: Transport